A KEGG organism pathway
Organism: Halopseudomonas maritima (Prokaryotes > Bacteria > other Gammaproteobacteria > Halopseudomonas)
The steps and any description are KEGG's general ones. This genome's genes are matched to them by orthology.

Reaction sequence 1 (genes listed for only part of it):
Step 1: CO2 + D-Ribulose 1,5-bisphosphate => 3-Phospho-D-glycerate. Reaction R00024. No gene is listed for this step.
Step 2: 3-Phospho-D-glycerate => 3-Phospho-D-glyceroyl phosphate. ATP + 3-Phospho-D-glycerate <=> ADP + 3-Phospho-D-glyceroyl phosphate (R01512, EC 2.7.2.3). Catalysed by phosphoglycerate kinase: HV822_11320.
Step 3: 3-Phospho-D-glyceroyl phosphate => D-Glyceraldehyde 3-phosphate. D-Glyceraldehyde 3-phosphate + Orthophosphate + NAD+ <=> 3-Phospho-D-glyceroyl phosphate + NADH + H+ (R01061, EC 1.2.1.12). Catalysed by glyceraldehyde 3-phosphate dehydrogenase (phosphorylating): HV822_16025.
Step 4: D-Glyceraldehyde 3-phosphate <=> Glycerone phosphate (R01015, EC 5.3.1.1). Catalysed by triosephosphate isomerase (TIM): tpiA (HV822_11575).
Step 5: D-Glyceraldehyde 3-phosphate + Glycerone phosphate => D-Fructose 1,6-bisphosphate. D-Fructose 1,6-bisphosphate <=> Glycerone phosphate + D-Glyceraldehyde 3-phosphate (R01068, EC 4.1.2.13). Catalysed by fructose-bisphosphate aldolase, class II: fba (HV822_11325).
Step 6: D-Fructose 1,6-bisphosphate => D-Fructose 6-phosphate. Reaction R00762. No gene is listed for this step.
Step 7: D-Fructose 6-phosphate + D-Glyceraldehyde 3-phosphate <=> D-Erythrose 4-phosphate + D-Xylulose 5-phosphate (R01067, EC 2.2.1.1). Catalysed by transketolase: tkt (HV822_11310).
Step 8: D-Erythrose 4-phosphate + Glycerone phosphate => Sedoheptulose 1,7-bisphosphate. Sedoheptulose 1,7-bisphosphate <=> Glycerone phosphate + D-Erythrose 4-phosphate (R01829, EC 4.1.2.13). Catalysed by fructose-bisphosphate aldolase, class II: fba.
Step 9: From the product of step 7: D-Erythrose 4-phosphate + D-Fructose 6-phosphate => Sedoheptulose 7-phosphate + D-Glyceraldehyde 3-phosphate. Sedoheptulose 7-phosphate + D-Glyceraldehyde 3-phosphate <=> D-Erythrose 4-phosphate + D-Fructose 6-phosphate (R08575, EC 2.2.1.2). Catalysed by transaldolase: tal (HV822_16785).
Step 10: From the product of step 8: Sedoheptulose 1,7-bisphosphate => Sedoheptulose 7-phosphate. Reaction R01845. No gene is listed for this step.
Step 11: Sedoheptulose 7-phosphate + D-Glyceraldehyde 3-phosphate <=> D-Ribose 5-phosphate + D-Xylulose 5-phosphate (R01641, EC 2.2.1.1). Catalysed by transketolase: tkt.
Step 12: D-Ribose 5-phosphate <=> D-Ribulose 5-phosphate (R01056, EC 5.3.1.6). Catalysed by ribose 5-phosphate isomerase A: rpiA (HV822_05860).
Step 13: From the product of step 11: D-Xylulose 5-phosphate => D-Ribulose 5-phosphate. D-Ribulose 5-phosphate <=> D-Xylulose 5-phosphate (R01529, EC 5.1.3.1). Catalysed by ribulose-phosphate 3-epimerase: rpe (HV822_11175).
Step 14: D-Ribulose 5-phosphate => D-Ribulose 1,5-bisphosphate. Reaction R01523. No gene is listed for this step.

Reaction sequence 2 (genes listed for only part of it):
Step 1: Phosphoenolpyruvate => Oxaloacetate. Orthophosphate + Oxaloacetate <=> H2O + Phosphoenolpyruvate + CO2 (R00345, EC 4.1.1.31). Catalysed by phosphoenolpyruvate carboxylase: ppc (HV822_13390).
Step 2: Oxaloacetate <=> L-Aspartate. Reaction R00355. No gene is listed for this step.
Step 3: L-Aspartate <=> Oxaloacetate. Reaction R00355. No gene is listed for this step.
Step 4: Oxaloacetate => Phosphoenolpyruvate. ATP + Oxaloacetate <=> ADP + Phosphoenolpyruvate + CO2 (R00341, EC 4.1.1.49). Catalysed by phosphoenolpyruvate carboxykinase (ATP): HV822_05535.

Further reactions:
  (S)-Malate <=> Pyruvate + CO2. (S)-Malate + NADP+ <=> Pyruvate + CO2 + NADPH + H+ (R00216, EC 1.1.1.40). Catalysed by malate dehydrogenase (oxaloacetate-decarboxylating)(NADP+): HV822_07205.

This pathway is Carbon fixation in photosynthetic organisms - Halopseudomonas maritima.
KEGG pathway harr00710
Class: Metabolism > Energy metabolism
